# Fructose and mannose metabolism - Trueperella pyogenes TP6375
KEGG pathway tpy00051
Organism: Trueperella pyogenes TP6375 (Prokaryotes > Bacteria > Actinomycetota > Trueperella)
Genes are placed on KEGG's reference pathway by orthology. The organism may not use every step.
Class: Metabolism > Carbohydrate metabolism

[GDP-Man biosynthesis, Fru-6P => GDP-Man (module M01000, partly present)]
(1) D-Fructose 6-phosphate <=> D-Mannose 6-phosphate. D-Mannose 6-phosphate <=> D-Fructose 6-phosphate (R00772, EC 5.3.1.8). Catalysed by mannose-6-phosphate isomerase: CQ11_06305.
(2) D-Mannose 6-phosphate <=> D-Mannose 1-phosphate (R01818, EC 5.4.2.8). Catalysed by phosphomannomutase: CQ11_04030.
(3) D-Mannose 1-phosphate => GDP-mannose. Reaction R00885. No gene is listed for this step.

[Further reactions]
  D-Fructose => D-Fructose 6-phosphate. ATP + D-Fructose <=> ADP + D-Fructose 6-phosphate (R00760, EC 2.7.1.4). Catalysed by fructokinase: CQ11_02925, CQ11_05635.
  D-Fructose 6-phosphate => D-Fructose 1,6-bisphosphate. ATP + D-Fructose 6-phosphate <=> ADP + D-Fructose 1,6-bisphosphate (R00756, EC 2.7.1.11). Catalysed by 6-phosphofructokinase 1: CQ11_04250; ATP-dependent phosphofructokinase / diphosphate-dependent phosphofructokinase: CQ11_00500.
  D-Fructose 6-phosphate <=> D-Fructose 1,6-bisphosphate. Diphosphate + D-Fructose 6-phosphate <=> Orthophosphate + D-Fructose 1,6-bisphosphate (R00764, EC 2.7.1.90). Catalysed by diphosphate-dependent phosphofructokinase: CQ11_01075; ATP-dependent phosphofructokinase / diphosphate-dependent phosphofructokinase: CQ11_00500.
  D-Fructose 1,6-bisphosphate <=> D-Glyceraldehyde 3-phosphate. D-Fructose 1,6-bisphosphate <=> Glycerone phosphate + D-Glyceraldehyde 3-phosphate (R01068, EC 4.1.2.13). Catalysed by fructose-bisphosphate aldolase, class II: CQ11_08795, CQ11_09185.
  D-Glyceraldehyde 3-phosphate <=> Glycerone phosphate (R01015, EC 5.3.1.1). Catalysed by triosephosphate isomerase (TIM): CQ11_00435.
  D-Fructose 1-phosphate <=> Glycerone phosphate + D-Glyceraldehyde (R02568, EC 4.1.2.13). Catalysed by fructose-bisphosphate aldolase, class II: CQ11_08795, CQ11_09185.
  L-Rhamnulose => L-Rhamnulose 1-phosphate. ATP + L-Rhamnulose <=> ADP + L-Rhamnulose 1-phosphate (R03014, EC 2.7.1.5). Catalysed by rhamnulokinase: CQ11_03110.
  D-Sorbitol <=> D-Fructose. D-Sorbitol + NAD+ <=> D-Fructose + NADH + H+ (R00875, EC 1.1.1.14). Catalysed by L-iditol 2-dehydrogenase: CQ11_09100.
  alpha-D-Glucose <=> D-Fructose (R00878, EC 5.3.1.5). Catalysed by xylose isomerase: CQ11_09205.
  L-Fucose <=> L-Fuculose (R03163, EC 5.3.1.25, 5.3.1.3). Catalysed by L-fucose/D-arabinose isomerase: fucI (CQ11_03115).
  L-Fuculose 1-phosphate => (S)-Lactaldehyde + Glycerone phosphate. L-Fuculose 1-phosphate <=> Glycerone phosphate + (S)-Lactaldehyde (R02262, EC 4.1.2.17). Catalysed by L-fuculose-phosphate aldolase: CQ11_03105, CQ11_06560.
  D-Allose 6-phosphate <=> D-Allulose 6-phosphate (R09030, EC 5.3.1.6). Catalysed by ribose 5-phosphate isomerase B: CQ11_02290, CQ11_09105.
  alpha-L-Fucopyranose <=> beta-L-Fucopyranose (R10764, EC 5.1.3.29). Catalysed by L-fucose mutarotase: CQ11_03095.
